Organism: Chlamydomonas reinhardtii
Source: MapMan bin assignment (MapMan 3, JGI v5.5)

Genes assigned to this bin (1):
- CHLRE_10g446400v5 (uncharacterized protein)

MapMan bin: cell > organisation;protein > degradation > AAA type;protein > degradation > ubiquitin > proteasom
Parent bin: cell > organisation;protein > degradation > AAA type;protein > degradation > ubiquitin
